Organism: Selaginella moellendorffii
Source: MapMan bin assignment (PLAZA 5.0)

Carboxyltransferase subunit alpha (1):
SMO137G0057

Carboxyltransferase subunit beta (1):
SMO364G0525

BC-BCCP-BADC subcomplex (3):
SMO358G0384, SMO358G0500, SMO358G0624

MapMan bin: Lipid metabolism > fatty acid biosynthesis > acetyl-CoA carboxylation > polymeric acetyl-CoA carboxylase complex
Identifier: 5.1.3.2
Parent bin: Lipid metabolism > fatty acid biosynthesis > acetyl-CoA carboxylation
Child terms with annotated genes: Lipid metabolism > fatty acid biosynthesis > acetyl-CoA carboxylation > polymeric acetyl-CoA carboxylase complex > carboxyltransferase subunit alpha (1); Lipid metabolism > fatty acid biosynthesis > acetyl-CoA carboxylation > polymeric acetyl-CoA carboxylase complex > carboxyltransferase subunit beta (1); Lipid metabolism > fatty acid biosynthesis > acetyl-CoA carboxylation > polymeric acetyl-CoA carboxylase complex > BC-BCCP-BADC subcomplex (3)
